Organism: Boechera stricta
Source: BstrictaCyc enzyme list, placed on PMN pathways by enzyme name (computationally predicted pathway/genome database)

Steps:
1. L-phenylalanine => trans-cinnamate + ammonium (EC 4.3.1.25, 4.3.1.24)
   enzyme: phenylalanine ammonia-lyase, encoded by Bostr.2983s0065, Bostr.22252s0030, Bostr.16346s0001, Bostr.23794s0386, Bostr.9764s0001
2. H+ + trans-cinnamate + dioxygen + NADPH => H2O + NADP+ + 4-coumarate (EC 1.14.13.11)
   enzyme: cinnamate 4-hydroxylase, encoded by Bostr.24513s0188
3. H+ + 4-coumarate + NADPH + dioxygen => trans-caffeate + H2O + NADP+ (EC 1.14.14.96)
   enzyme: 4-coumarte,NADPH:oxygen oxidoreductase (3-hydroxylating), encoded by Bostr.9345s0043
4. trans-caffeate + coenzyme A + ATP => (E)-caffeoyl-CoA + AMP + diphosphate (EC 6.2.1.12)
   no enzyme is linked to this step in the database
5. S-adenosyl-L-methionine + (E)-caffeoyl-CoA => H+ + feruloyl-CoA + S-adenosyl-L-homocysteine (EC 2.1.1.104)
   enzyme: caffeoyl-CoA O-methyltransferase, encoded by Bostr.7867s0441, Bostr.15697s0015, Bostr.7867s1257, Bostr.13158s0204, Bostr.13158s0205, Bostr.26959s0103
6. S-adenosyl-L-methionine + trans-caffeate => H+ + ferulate + S-adenosyl-L-homocysteine (EC 2.1.1.68)
   enzyme: caffeate O-methyltransferase, encoded by Bostr.7867s0441, Bostr.7867s0595, Bostr.7867s0609, Bostr.26833s0861, Bostr.26833s0289, Bostr.5763s0003, Bostr.26833s0856, Bostr.22157s0177, Bostr.3359s0063
   follows step 3
7. ferulate + ATP + coenzyme A => feruloyl-CoA + AMP + diphosphate (EC 6.2.1.34)
   no enzyme is linked to this step in the database
8. feruloyl-CoA + tyramine => H+ + N-feruloyltyramine + coenzyme A (EC 2.3.1.110)
   no enzyme is linked to this step in the database
   follows step 5
9. oleoyl-CoA + H2O => H+ + oleate + coenzyme A (EC 3.1.2.2)
   no enzyme is linked to this step in the database
10. oleate + dioxygen + a reduced [NADPH-hemoprotein reductase] => 18-hydroxyoleate + an oxidized [NADPH-hemoprotein reductase] + H2O (EC 1.14.14.80)
   no enzyme is linked to this step in the database
11. 18-hydroxyoleate + NADP+ => 18-oxo-oleate + NADPH + H+ (EC 1.1.1)
   enzyme: 18-hydroxyoleate dehydrogenase, encoded by Bostr.15774s0342, Bostr.29827s0200, Bostr.20505s0147, Bostr.20505s0148, Bostr.10273s0058
12. 18-oxo-oleate + NADP+ + H2O => α,ω-9Z-octadecenedioate + NADPH + 2 H+ (EC 1.2.1)
   no enzyme is linked to this step in the database
13. α,ω-9Z-octadecenedioate + coenzyme A + ATP => ω-carboxy-(9Z)-octadec-9-enoyl-CoA + diphosphate + AMP (EC 6.2.1.3)
   no enzyme is linked to this step in the database
14. palmitoyl-CoA + H2O => H+ + palmitate + coenzyme A (EC 3.1.2.2)
   enzyme: palmitoyl-CoA thioesterase, encoded by Bostr.10064s0055, Bostr.24513s0157, Bostr.13083s0053, Bostr.25463s0320, Bostr.5325s0093
15. palmitate + dioxygen + a reduced [NADPH-hemoprotein reductase] => 16-hydroxypalmitate + an oxidized [NADPH-hemoprotein reductase] + H2O (EC 1.14.14.80)
   no enzyme is linked to this step in the database
16. 16-hydroxypalmitate + coenzyme A + ATP => 16-hydroxypalmitoyl-CoA + diphosphate + AMP (EC 6.2.1.3)
   no enzyme is linked to this step in the database
17. docosanoyl-CoA + NADPH + dioxygen + H+ => 22-hydroxy-docosanoyl-CoA + NADP+ + H2O (EC 1.14.13)
   no enzyme is linked to this step in the database
18. 22-hydroxy-docosanoyl-CoA + NADP+ => 22-oxo-docosanoyl-CoA + NADPH + H+ (EC 1.1.1)
   no enzyme is linked to this step in the database
19. 22-oxo-docosanoyl-CoA + NADP+ + H2O => 22-carboxy-docosanoyl-CoA + NADPH + 2 H+ (EC 1.2.1)
   no enzyme is linked to this step in the database

Genes (31): Bostr.2983s0065, Bostr.22252s0030, Bostr.16346s0001, Bostr.23794s0386, Bostr.9764s0001, Bostr.24513s0188, Bostr.9345s0043, Bostr.7867s0441, Bostr.15697s0015, Bostr.7867s1257, Bostr.13158s0204, Bostr.13158s0205, Bostr.26959s0103, Bostr.7867s0595, Bostr.7867s0609, Bostr.26833s0861, Bostr.26833s0289, Bostr.5763s0003, Bostr.26833s0856, Bostr.22157s0177, Bostr.3359s0063, Bostr.15774s0342, Bostr.29827s0200, Bostr.20505s0147, Bostr.20505s0148, Bostr.10273s0058, Bostr.10064s0055, Bostr.24513s0157, Bostr.13083s0053, Bostr.25463s0320, Bostr.5325s0093

The pathway described above is: suberin monomers biosynthesis

Identifier: PWY-1121
Pathway class: Metabolic Clusters; Plant Cell Structures
Linked pathways: docosanoyl-CoA -> very long chain fatty acid biosynthesis II; palmitoyl-CoA -> palmitate biosynthesis II (bacteria and plants); oleoyl-CoA -> oleate biosynthesis I (plants); L-phenylalanine -> L-phenylalanine biosynthesis II
Evidence in the reference record: experimental
References: PMID 19525321

Summary (from the reference record of this pathway):
Suberin is a polymeric plant cell wall constituent mainly found in the epidermal tissues of underground plant parts. Suberin consists of two domains, a polyaromatic and a polyaliphatic domain. The polyaromatics are predominately located within the primary cell wall, and the polyaliphatics are located between the primary cell wall and the plasmalemma. The two domains are supposed to be cross-linked. The exact qualitative and quantitative composition of suberin monomers varies in different species. The major monomers found in the potato tuber polyaliphatics are ω-hydroxyacids (mainly 18-hydroxyoleate) and α,ω-diacids (mainly octadecenedioate). The monomers of the polyaromatics are hydroxycinnamic acids and derivatives. N-feruloyltyramine is a major aromatic monomer found in suberized potato tubers. In addition to the aromatics and aliphatics components, glycerol has been reported a major suberin component in potato. The role of glycerol is proposed to interlink aliphatic monomers, and possibly also to link polyaliphatics to polyaromatics, during suberin polymer assembly. The polymerization step of aromatic monomers has been shown to involve a peroxidase reaction. Note that the biosynthesis of suberin aliphatic monomers shares the same upstream reactions with cutin biosynthesis, and the biosynthesis of aromatics shares the same upstream reactions with lignin biosynthesis. Although both suberin and cutin contain aliphatic monomers, suberin differs from cutin by the chain length of aliphatic monomers, which can range from C16 to C32. The pathway depicted here represents the biosynthesis of the major suberin monomers, namely 18-hydroxyoleate, octadecenedioate, and N-feruloyltyramine, characterized in potato, as well as very long chain aliphatic monomers found in many plants.
